N-acetylmuramate degradation in Catenulispora acidiphila DSM 44928

Class: Amino-sugar metabolism. Proteins placed by automatic annotation (unreviewed entries).

Member: N-acetylmuramic acid 6-phosphate etherase (EC 4.2.1.126). Genes: murQ (Caci_4517, C7PWD2)
  N-acetyl-D-muramate 6-phosphate + H2O = N-acetyl-D-glucosamine 6-phosphate + (R)-lactate [RHEA:26410]
